Trehalose biosynthesis in Mycobacterium liflandii 128FXT

Class: Glycan biosynthesis. Proteins placed by automatic annotation (unreviewed entries).

Member: trehalose-phosphatase (EC 3.1.3.12). Genes: otsB2 (MULP_01299, L7V791)
  alpha,alpha-trehalose 6-phosphate + H2O = alpha,alpha-trehalose + phosphate [RHEA:23420]
Other members. Genes: treZ (MULP_03245, L7V931)
